Starch and sucrose metabolism - Punctularia strigosozonata
KEGG pathway psq00500
Organism: Punctularia strigosozonata (Eukaryotes > Fungi > Basidiomycetes > Agaricomycetes)
The steps and any description are KEGG's general ones. This genome's genes are matched to them by orthology.
Class: Metabolism > Carbohydrate metabolism

[Glycogen biosynthesis, glucose-1P => glycogen/starch (module M00854, complete in this genome)]
1) D-Glucose 1-phosphate => UDP-glucose. UTP + D-Glucose 1-phosphate <=> Diphosphate + UDP-glucose (R00289, EC 2.7.7.9). Catalysed by UTP--glucose-1-phosphate uridylyltransferase: PUNSTDRAFT_42580.
2) UDP-glucose => Amylose. UDP-glucose + Amylose <=> UDP + Amylose (R00292, EC 2.4.1.11). Catalysed by glycogen synthase: PUNSTDRAFT_55501; glycogenin: PUNSTDRAFT_123738.
3) From the substrate of step 1: D-Glucose 1-phosphate => ADP-glucose. Reaction R00948. No gene is listed for this step.
4) ADP-glucose => Amylose. Reaction R02421. No gene is listed for this step.
5) Amylose <=> Starch (R02110, EC 2.4.1.18). Catalysed by 1,4-alpha-glucan branching enzyme: PUNSTDRAFT_100139.

[Glycogen degradation, glycogen => glucose-6P (module M00855, complete in this genome)]
1) Starch => D-Glucose 1-phosphate. Starch + Orthophosphate <=> Amylose + D-Glucose 1-phosphate (R02111, EC 2.4.1.1). Catalysed by glycogen phosphorylase: PUNSTDRAFT_137181; glycogen debranching enzyme: PUNSTDRAFT_90662.
2) D-Glucose 1-phosphate <=> D-Glucose 6-phosphate (R08639, EC 5.4.2.2). Catalysed by phosphoglucomutase: PUNSTDRAFT_93572.

[Further reactions]
D-Glucose => D-Glucose 6-phosphate. ATP + D-Glucose <=> ADP + D-Glucose 6-phosphate (R00299, EC 2.7.1.1). Catalysed by hexokinase: PUNSTDRAFT_81279, PUNSTDRAFT_64859.
alpha,alpha-Trehalose => D-Glucose. alpha,alpha-Trehalose + H2O <=> 2 D-Glucose (R00010, EC 3.2.1.28). Catalysed by alpha,alpha-trehalase: PUNSTDRAFT_96854, PUNSTDRAFT_86539.
D-Glucose 6-phosphate <=> D-Fructose 6-phosphate (R00771, EC 5.3.1.9). Catalysed by glucose-6-phosphate isomerase: PUNSTDRAFT_87385.
UDP-glucose + D-Glucose 6-phosphate => alpha,alpha'-Trehalose 6-phosphate. UDP-glucose + alpha-D-Glucose 6-phosphate <=> UDP + alpha,alpha'-Trehalose 6-phosphate (R02737, EC 2.4.1.15). Catalysed by trehalose 6-phosphate synthase: PUNSTDRAFT_77708; trehalose 6-phosphate synthase/phosphatase: PUNSTDRAFT_126427.
alpha,alpha'-Trehalose 6-phosphate => alpha,alpha-Trehalose. alpha,alpha'-Trehalose 6-phosphate + H2O <=> alpha,alpha-Trehalose + Orthophosphate (R02778, EC 3.1.3.12). Catalysed by trehalose 6-phosphate synthase/phosphatase: PUNSTDRAFT_126427.
Cellulose => Cellobiose. Cellulose + H2O <=> Cellulose + Cellobiose (R02886, EC 3.2.1.91). Catalysed by cellulose 1,4-beta-cellobiosidase: PUNSTDRAFT_154762, PUNSTDRAFT_53391, PUNSTDRAFT_55356, PUNSTDRAFT_55353, PUNSTDRAFT_135022; cellulose 1,4-beta-cellobiosidase: PUNSTDRAFT_89180.
Cellobiose => D-Glucose. Cellobiose + H2O <=> 2 D-Glucose (R00306, EC 3.2.1.21). Catalysed by beta-glucosidase: PUNSTDRAFT_140591, PUNSTDRAFT_140602, PUNSTDRAFT_117279, PUNSTDRAFT_126780, PUNSTDRAFT_122866, PUNSTDRAFT_84618, PUNSTDRAFT_121061, PUNSTDRAFT_143918, PUNSTDRAFT_154781, PUNSTDRAFT_120347, PUNSTDRAFT_136224.
Cellulose => Cellodextrin. Cellulose + H2O <=> Cellulose + Cellodextrin (R11307, EC 3.2.1.4). Catalysed by endoglucanase: PUNSTDRAFT_142568, PUNSTDRAFT_154759, PUNSTDRAFT_68261, PUNSTDRAFT_78795.
Cellodextrin => Cellobiose + D-Glucose. Cellodextrin + (n-2) H2O <=> (n-2) D-Glucose + Cellobiose (R02887, EC 3.2.1.21). Catalysed by beta-glucosidase: PUNSTDRAFT_140591, PUNSTDRAFT_140602, PUNSTDRAFT_117279, PUNSTDRAFT_126780, PUNSTDRAFT_122866, PUNSTDRAFT_84618, PUNSTDRAFT_121061, PUNSTDRAFT_143918, PUNSTDRAFT_154781, PUNSTDRAFT_120347, PUNSTDRAFT_136224.
Cellodextrin <=> Cellobiose (R11308, EC 3.2.1.4, 3.2.1.91). Catalysed by endoglucanase: PUNSTDRAFT_142568, PUNSTDRAFT_154759, PUNSTDRAFT_68261, PUNSTDRAFT_78795; cellulose 1,4-beta-cellobiosidase: PUNSTDRAFT_154762, PUNSTDRAFT_53391, PUNSTDRAFT_55356, PUNSTDRAFT_55353, PUNSTDRAFT_135022; cellulose 1,4-beta-cellobiosidase: PUNSTDRAFT_89180.
Starch => D-Glucose. Starch + H2O <=> D-Glucose + Starch (R01790, EC 3.2.1.3). Catalysed by glucoamylase: PUNSTDRAFT_111334, PUNSTDRAFT_55213, PUNSTDRAFT_105992.
Starch <=> Dextrin + Maltose (R02112, EC 3.2.1.1). Catalysed by alpha-amylase: PUNSTDRAFT_120963, PUNSTDRAFT_107717, PUNSTDRAFT_77976.
Maltose => D-Glucose. Maltose + H2O <=> 2 D-Glucose (R00028, EC 3.2.1.20). Catalysed by alpha-glucosidase: PUNSTDRAFT_55346, PUNSTDRAFT_47289, PUNSTDRAFT_108330, PUNSTDRAFT_47500.
Dextrin => D-Glucose. Dextrin + H2O <=> D-Glucose + Dextrin (R01791, EC 3.2.1.3). Catalysed by glucoamylase: PUNSTDRAFT_111334, PUNSTDRAFT_55213, PUNSTDRAFT_105992.
Maltodextrin => Maltose. Maltodextrin + H2O <=> Maltose (R11262, EC 3.2.1.1). Catalysed by alpha-amylase: PUNSTDRAFT_120963, PUNSTDRAFT_107717, PUNSTDRAFT_77976.
Sucrose => D-Glucose + D-Fructose. Sucrose + H2O <=> D-Fructose + D-Glucose (R00801, EC 3.2.1.20, 3.2.1.26). Catalysed by alpha-glucosidase: PUNSTDRAFT_55346, PUNSTDRAFT_47289, PUNSTDRAFT_108330, PUNSTDRAFT_47500; beta-fructofuranosidase: PUNSTDRAFT_82296.
D-Fructose => D-Fructose 6-phosphate. ATP + D-Fructose <=> ADP + D-Fructose 6-phosphate (R00760, EC 2.7.1.1). Catalysed by hexokinase: PUNSTDRAFT_81279, PUNSTDRAFT_64859.
Sucrose 6-phosphate => D-Fructose + D-Glucose 6-phosphate. Sucrose 6-phosphate + H2O <=> D-Fructose + D-Glucose 6-phosphate (R03921, EC 3.2.1.26). Catalysed by beta-fructofuranosidase: PUNSTDRAFT_82296.
UDP-glucose => 1,3-beta-D-Glucan. UDP-glucose + 1,3-beta-D-Glucan <=> UDP + 1,3-beta-D-Glucan (R03118, EC 2.4.1.34). Catalysed by 1,3-beta-glucan synthase: PUNSTDRAFT_118018, PUNSTDRAFT_71276.
1,3-beta-D-Glucan => D-Glucose. 1,3-beta-D-Glucan + H2O <=> D-Glucose + 1,3-beta-D-Glucan (R00308, EC 3.2.1.58). Catalysed by glucan 1,3-beta-glucosidase: PUNSTDRAFT_95322, PUNSTDRAFT_100950, PUNSTDRAFT_70609, PUNSTDRAFT_107664, PUNSTDRAFT_115160, PUNSTDRAFT_16924, PUNSTDRAFT_116601, PUNSTDRAFT_144970, PUNSTDRAFT_71287, PUNSTDRAFT_113745.
beta-D-Glucoside => D-Glucose. beta-D-Glucoside + H2O <=> D-Glucose + ROH (R03527, EC 3.2.1.21). Catalysed by beta-glucosidase: PUNSTDRAFT_140591, PUNSTDRAFT_140602, PUNSTDRAFT_117279, PUNSTDRAFT_126780, PUNSTDRAFT_122866, PUNSTDRAFT_84618, PUNSTDRAFT_121061, PUNSTDRAFT_143918, PUNSTDRAFT_154781, PUNSTDRAFT_120347, PUNSTDRAFT_136224.

[Other genes on the map]
PUNSTDRAFT_145633: hypothetical protein [K22337]

[Modules complete in this genome]
Glycogen degradation, glycogen => glucose-6P (M00855)
Glycogen biosynthesis, glucose-1P => glycogen/starch (M00854)
